Organism: Saccharum spontaneum
Source: MapMan bin assignment (PLAZA 5.0)

Genes assigned to this bin (2):
- Sspon.03G0021740-3C
- Sspon.03G0021750-1P

MapMan bin: RNA processing > RNA surveillance > exosome complex > associated co-factor activities > regulatory cofactor (RST1)
Identifier: 16.4.1.2.7
Parent bin: RNA processing > RNA surveillance > exosome complex > associated co-factor activities
